L-valine degradation in Triplophysa tibetana

Class: Amino-acid degradation. Proteins placed by automatic annotation (unreviewed entries).

Member: 3-hydroxyisobutyrate dehydrogenase (EC 1.1.1.31). Genes: E1301_Tti010851 (A0A5A9N1Y6), E1301_Tti016944 (A0A5A9NLG5)
  3-hydroxy-2-methylpropanoate + NAD(+) = 2-methyl-3-oxopropanoate + NADH + H(+) [RHEA:17681]
Member: 3-hydroxyisobutyryl-CoA hydrolase (EC 3.1.2.4). Genes: E1301_Tti010082 (A0A5A9P0Z8)
  3-hydroxy-2-methylpropanoyl-CoA + H2O = 3-hydroxy-2-methylpropanoate + CoA + H(+) [RHEA:20888]
